GMP biosynthesis via salvage pathway in Paenirhizobium daejeonense

Class: Purine metabolism. Proteins placed by automatic annotation (unreviewed entries).

Sub-pathway: GMP from guanine
Step 1 of 1: hypoxanthine phosphoribosyltransferase (EC 2.4.2.8); xanthine phosphoribosyltransferase (EC 2.4.2.22). Genes: gpt (G6N76_11650, A0A6M1RZN0)
  GMP + diphosphate = guanine + 5-phospho-alpha-D-ribose 1-diphosphate [RHEA:25424]
  IMP + diphosphate = hypoxanthine + 5-phospho-alpha-D-ribose 1-diphosphate [RHEA:17973]
  XMP + diphosphate = xanthine + 5-phospho-alpha-D-ribose 1-diphosphate [RHEA:10800]
